# Other glycan degradation - Enterobacter sp. FY-07
KEGG pathway enf00511
Organism: Enterobacter sp. FY-07 (Prokaryotes > Bacteria > Enterobacteria > Enterobacter)
Derived from the reference map by orthology, which does not show that the pathway is active here.
Class: Metabolism > Glycan biosynthesis and metabolism

Genes:
  lacZ (AKI40_3865): Beta-galactosidase 2 [K01190; EC 3.2.1.23]
  AKI40_2153: Chitobiase -beta-n acetylhexosaminidase [K12373; EC 3.2.1.52]
